Organism: Micromonas commoda
Source: MapMan bin assignment (PLAZA 5.0)

Genes assigned to this bin (3):
- MCO01G513
- MCO01G512
- MCO02G136

MapMan bin: Vesicle trafficking > ER export trafficking > Coat protein II (COPII) coatomer machinery > coat protein complex > Sec23/24 cargo adaptor subcomplex > component Sec24
Identifier: 22.1.1.1.3.2
Parent bin: Vesicle trafficking > ER export trafficking > Coat protein II (COPII) coatomer machinery > coat protein complex > Sec23/24 cargo adaptor subcomplex
